Glyoxylate and dicarboxylate metabolism - Patiria miniata (bat star)
KEGG pathway pmin00630
Organism: Patiria miniata (bat star) (Eukaryotes > Animals > other Deuterostomes > Echinoderms)
Projected from a reference pathway through KEGG orthologs, so not all of it need apply to this organism.
Only part of this genome's gene assignments is listed here.
Class: Metabolism > Carbohydrate metabolism

Reactions:
- Propanoyl-CoA => (S)-Methylmalonyl-CoA. ATP + Propanoyl-CoA + HCO3- <=> ADP + Orthophosphate + (S)-Methylmalonyl-CoA (R01859, EC 6.4.1.3). Catalysed by propionyl-CoA carboxylase beta subunit: pccb (119723620).
- (R)-Methylmalonyl-CoA <=> Succinyl-CoA (R00833, EC 5.4.99.2). Catalysed by methylmalonyl-CoA mutase: mmut (119744712).
- Glycine => Ammonia. Glycine + Tetrahydrofolate + NAD+ <=> 5,10-Methylenetetrahydrofolate + Ammonia + CO2 + NADH + H+ (R01221, EC 1.4.1.27). Catalysed by dihydrolipoyl dehydrogenase: dld (119737945); glycine cleavage system T protein (aminomethyltransferase): amt (119731552).
- Citrate <=> cis-Aconitate. Citrate <=> cis-Aconitate + H2O (R01325, EC 4.2.1.3). Catalysed by aconitate hydratase: aco1 (119729483).
- cis-Aconitate <=> Isocitrate. Isocitrate <=> cis-Aconitate + H2O (R01900, EC 4.2.1.3). Catalysed by aconitate hydratase: aco1.
